Glutathione metabolism in Rhodophyticola porphyridii

Class: Sulfur metabolism. Proteins placed by automatic annotation (unreviewed entries).

Member: glutathione gamma-glutamate hydrolase (EC 3.4.19.13); gamma-glutamyltransferase (EC 2.3.2.2). Genes: ggt (D9R08_06580, A0A3L9Y399)
  glutathione + H2O = L-cysteinylglycine + L-glutamate [RHEA:28807]
  an S-substituted glutathione + H2O = an S-substituted L-cysteinylglycine + L-glutamate [RHEA:59468]
  an N-terminal (5-L-glutamyl)-[peptide] + an alpha-amino acid = 5-L-glutamyl amino acid + an N-terminal L-alpha-aminoacyl-[peptide] [RHEA:23904]
